UDP-N-acetyl-alpha-D-glucosamine biosynthesis in Rubrivivax rivuli

Class: Nucleotide-sugar biosynthesis. Proteins placed by automatic annotation (unreviewed entries).

Sub-pathway: UDP-N-acetyl-alpha-D-glucosamine from N-acetyl-alpha-D-glucosamine 1-phosphate
Step 1 of 1: UDP-N-acetylglucosamine diphosphorylase (EC 2.7.7.23); glucosamine-1-phosphate N-acetyltransferase (EC 2.3.1.157). Genes: glmU (EOE66_20935, A0A437R9N4)
  N-acetyl-alpha-D-glucosamine 1-phosphate + UTP + H(+) = UDP-N-acetyl-alpha-D-glucosamine + diphosphate [RHEA:13509]
  alpha-D-glucosamine 1-phosphate + acetyl-CoA = N-acetyl-alpha-D-glucosamine 1-phosphate + CoA + H(+) [RHEA:13725]
